# Mapoly0115s0048 targets

Organism: Marchantia polymorpha
Source: PlantRegMap
Method: promoter scan with the factor's binding motif, no further support

Genes with the motif in their promoter (330):
Mapoly0178s0002, Mapoly0144s0001, Mapoly0040s0041, Mapoly0059s0070, Mapoly0059s0091, Mapoly0001s0255, Mapoly0044s0093, Mapoly0044s0090, Mapoly0001s0335, Mapoly0029s0081, Mapoly0154s0042, Mapoly0005s0144, Mapoly0080s0046, Mapoly0025s0068, Mapoly0002s0249, MapolyY_B0002, Mapoly0068s0059, Mapoly0091s0050, Mapoly0003s0073, Mapoly0157s0001, Mapoly0097s0001, Mapoly0038s0015, Mapoly0003s0039, Mapoly2709s0001, Mapoly0081s0045,
Mapoly0119s0035, Mapoly0069s0029, Mapoly0031s0167, Mapoly0644s0001, Mapoly0011s0192, Mapoly0039s0021, Mapoly0165s0021, Mapoly0125s0041, Mapoly0167s0018, Mapoly0001s0316, Mapoly0096s0030, Mapoly0204s0002, Mapoly0047s0033, Mapoly0003s0185, Mapoly0013s0119, Mapoly0151s0016, Mapoly0002s0107, Mapoly0047s0034, Mapoly0010s0116, Mapoly0186s0008, Mapoly0188s0008, Mapoly2201s0002, Mapoly0061s0103, Mapoly0012s0046, Mapoly0197s0008,
Mapoly0052s0015, Mapoly0135s0056, Mapoly0085s0055, Mapoly0052s0042, Mapoly0049s0039, Mapoly0020s0107, Mapoly0024s0103, Mapoly0048s0099, Mapoly0093s0064, Mapoly0019s0101, Mapoly0103s0041, Mapoly0021s0038, Mapoly0066s0025, Mapoly0229s0006, Mapoly0006s0305, Mapoly0046s0076, Mapoly0008s0012, Mapoly0133s0011, Mapoly0041s0034, Mapoly0052s0111, Mapoly0159s0031, Mapoly0013s0067, Mapoly0177s0018, Mapoly0002s0272, Mapoly0002s0346,
Mapoly0105s0010, Mapoly0116s0045, Mapoly0057s0076, Mapoly0054s0024, Mapoly0082s0021, Mapoly0026s0022, Mapoly0085s0010, Mapoly0011s0219, Mapoly0075s0049, Mapoly0021s0142, Mapoly0069s0089, Mapoly0068s0029, Mapoly0033s0063, Mapoly0142s0004, Mapoly0010s0184, Mapoly0932s0001, Mapoly0001s0330, Mapoly0007s0061, Mapoly0044s0111, Mapoly0090s0009, Mapoly0161s0033, Mapoly0049s0064, Mapoly0008s0267, Mapoly0035s0111, Mapoly0004s0110,
Mapoly0027s0100, Mapoly0027s0170, Mapoly0010s0089, Mapoly0076s0057, Mapoly0081s0073, Mapoly0099s0026, Mapoly0185s0005, Mapoly0067s0065, Mapoly0037s0088, Mapoly0004s0153, Mapoly0027s0133, Mapoly0105s0061, Mapoly0023s0177, Mapoly0031s0170, Mapoly0051s0084, Mapoly0014s0084, Mapoly0003s0129, Mapoly0087s0030, Mapoly0064s0033, Mapoly0171s0013, Mapoly0140s0031, Mapoly0199s0021, Mapoly0094s0002, Mapoly0081s0018, Mapoly0056s0071,
Mapoly0056s0116, Mapoly0049s0134, Mapoly0015s0103, Mapoly0218s0008, Mapoly0031s0046, Mapoly0137s0016, Mapoly0014s0160, Mapoly0110s0004, Mapoly0020s0013, Mapoly0126s0021, Mapoly0244s0005, Mapoly0107s0035, Mapoly0173s0023, Mapoly0098s0038, Mapoly0218s0012, Mapoly0002s0066, Mapoly0073s0040, Mapoly0041s0085, Mapoly0156s0008, Mapoly0068s0043, Mapoly0053s0060, Mapoly0024s0102, Mapoly0161s0030, Mapoly0001s0274, Mapoly0015s0114,
Mapoly0064s0032, Mapoly0009s0140, Mapoly0057s0058, Mapoly0079s0022, Mapoly0005s0145, Mapoly0330s0001, Mapoly0022s0006, Mapoly0188s0004, Mapoly0002s0015, Mapoly0010s0017, Mapoly0055s0101, Mapoly0014s0094, Mapoly0053s0007, Mapoly0062s0115, Mapoly0001s0492, Mapoly0132s0034, Mapoly0086s0050, Mapoly0248s0001, Mapoly0069s0025, Mapoly0034s0051, Mapoly0002s0316, Mapoly0093s0046, Mapoly0042s0025, Mapoly0002s0218, Mapoly0043s0019,
Mapoly0012s0062, Mapoly0046s0026, Mapoly0047s0052, Mapoly0052s0004, Mapoly0008s0146, Mapoly0001s0096, Mapoly0029s0028, Mapoly0194s0004, Mapoly0059s0011, Mapoly0178s0024, Mapoly0165s0013, Mapoly0015s0142, Mapoly0035s0146, Mapoly0004s0018, Mapoly0064s0030, Mapoly0068s0015, Mapoly0031s0074, Mapoly0001s0465, Mapoly0016s0174, MapolyY_B0014, Mapoly0101s0029, Mapoly0117s0035, Mapoly0015s0178, Mapoly0094s0030, Mapoly0020s0093,
Mapoly0239s0002, Mapoly0102s0043, Mapoly0061s0143, Mapoly0052s0016, Mapoly0121s0038, Mapoly0187s0018, Mapoly0014s0106, Mapoly0006s0068, Mapoly0160s0014, Mapoly0012s0053, Mapoly0103s0024, Mapoly0172s0017, Mapoly0067s0074, Mapoly0179s0014, Mapoly0061s0104, Mapoly0014s0127, Mapoly0032s0097, Mapoly0071s0079, Mapoly0084s0005, Mapoly0012s0187, Mapoly0008s0099, Mapoly0088s0005, Mapoly0071s0098, Mapoly0117s0042, Mapoly0052s0038,
Mapoly0168s0019, Mapoly0049s0045, Mapoly0006s0001, Mapoly0028s0016, Mapoly0008s0245, Mapoly0042s0044, Mapoly0057s0013, Mapoly0053s0031, Mapoly0029s0118, Mapoly0032s0108, Mapoly0033s0048, Mapoly0135s0054, Mapoly0084s0071, Mapoly0002s0331, Mapoly0178s0026, Mapoly0016s0090, Mapoly0056s0019, Mapoly0080s0020, Mapoly0012s0063, Mapoly0094s0001, Mapoly0009s0179, Mapoly0127s0035, Mapoly0004s0004, Mapoly0109s0048, Mapoly0031s0121,
Mapoly0059s0090, Mapoly0084s0086, Mapoly0192s0014, Mapoly0015s0116, Mapoly0057s0090, Mapoly0161s0009, Mapoly0016s0038, Mapoly0068s0027, Mapoly0005s0116, Mapoly0033s0028, Mapoly0022s0108, Mapoly0112s0031, Mapoly0003s0101, Mapoly0128s0024, Mapoly0114s0061, Mapoly0119s0037, Mapoly0038s0064, Mapoly0016s0146, Mapoly0016s0134, Mapoly0047s0027, Mapoly0010s0154, Mapoly0124s0022, Mapoly0002s0128, Mapoly0013s0196, Mapoly0050s0105,
Mapoly0014s0007, Mapoly0138s0047, Mapoly0174s0010, Mapoly0019s0090, Mapoly0097s0030, Mapoly0055s0057, Mapoly0075s0016, Mapoly0002s0210, Mapoly0035s0058, Mapoly0307s0001, Mapoly0067s0005, Mapoly0006s0225, Mapoly0075s0017, Mapoly0213s0005, Mapoly0074s0014, Mapoly0109s0010, Mapoly0097s0042, Mapoly0088s0089, Mapoly0146s0030, Mapoly0004s0005, Mapoly0017s0004, Mapoly0129s0039, Mapoly0047s0026, Mapoly0080s0021, Mapoly0036s0017,
Mapoly0025s0114, Mapoly0001s0275, Mapoly0027s0136, Mapoly0240s0002, Mapoly0046s0007, Mapoly0022s0145, Mapoly0010s0074, Mapoly0076s0004, Mapoly0107s0036, Mapoly0001s0379, Mapoly0204s0001, Mapoly0031s0080, Mapoly0022s0144, Mapoly0014s0172, Mapoly0010s0208, Mapoly0001s0068, Mapoly2201s0001, Mapoly0020s0098, Mapoly0058s0079, Mapoly0022s0118, Mapoly0151s0045, Mapoly0032s0142, Mapoly0034s0023, Mapoly0024s0121, Mapoly0016s0084,
Mapoly0028s0070, Mapoly0172s0010, Mapoly0024s0113, Mapoly0147s0014, Mapoly0028s0071

Family: G2-like
